L-methionine biosynthesis via de novo pathway in Staphylococcus rostri

Class: Amino-acid biosynthesis. Proteins placed by automatic annotation (unreviewed entries).

Sub-pathway: L-homoserine from L-aspartate
Step 1 of 3: aspartate kinase (EC 2.7.2.4). Genes: CD122_10005 (A0A2K3YIK1)
  L-aspartate + ATP = 4-phospho-L-aspartate + ADP [RHEA:23776]
Step 2 of 3: aspartate-semialdehyde dehydrogenase (EC 1.2.1.11). Genes: asd (CD122_05295, A0A2K3YQJ4)
  L-aspartate 4-semialdehyde + phosphate + NADP(+) = 4-phospho-L-aspartate + NADPH + H(+) [RHEA:24284]
Step 3 of 3: homoserine dehydrogenase (EC 1.1.1.3). Genes: CD122_10010 (A0A2K3YJE0)
  L-homoserine + NADP(+) = L-aspartate 4-semialdehyde + NADPH + H(+) [RHEA:15761]

Sub-pathway: L-methionine from L-homocysteine (MetE route)
Step 1 of 1: 5-methyltetrahydropteroyltriglutamate--homocysteine S-methyltransferase (EC 2.1.1.14). Genes: metE (CD122_07530, A0A2K3YMT6)
  5-methyltetrahydropteroyltri-L-glutamate + L-homocysteine = tetrahydropteroyltri-L-glutamate + L-methionine [RHEA:21196]
